Peptidoglycan recycling in Stagnimonas aquatica

Class: Cell wall biogenesis. Proteins placed by automatic annotation (unreviewed entries).

Member: anhydro-N-acetylmuramic acid kinase (EC 2.7.1.170). Genes: anmK (ED208_02285, A0A3N0VKS3)
  1,6-anhydro-N-acetyl-beta-muramate + ATP + H2O = N-acetyl-D-muramate 6-phosphate + ADP + H(+) [RHEA:24952]
Member: UDP-N-acetylmuramate L-alanyl-gamma-D-glutamyl-meso-2,6-diaminoheptanedioate ligase (EC 6.3.2.45). Genes: mpl (ED208_01310, A0A3N0VK99)
  UDP-N-acetyl-alpha-D-muramate + L-alanyl-gamma-D-glutamyl-meso-2,6-diaminopimelate + ATP = UDP-N-acetyl-alpha-D-muramoyl-L-alanyl-gamma-D-glutamyl-meso-2,6-diaminopimelate + ADP + phosphate + H(+) [RHEA:29563]
